Organism: Davidia involucrata
Source: MapMan bin assignment (PLAZA 5.0)

Subunit alpha (2):
Dinv09331 Dinv43423

MapMan bin: Redox homeostasis > thiol-based redox regulation > thioredoxin reductase activities > ferredoxin-dependent thioredoxin reductase (FTR) complex
Identifier: 10.4.1.2
Parent bin: Redox homeostasis > thiol-based redox regulation > thioredoxin reductase activities
Child terms with annotated genes: Redox homeostasis > thiol-based redox regulation > thioredoxin reductase activities > ferredoxin-dependent thioredoxin reductase (FTR) complex > subunit alpha (2)
